UMP biosynthesis via de novo pathway in Fusarium tjaetaba

Class: Pyrimidine metabolism. Proteins placed by automatic annotation (unreviewed entries).

Sub-pathway: (S)-dihydroorotate from bicarbonate
Step 2 of 3: aspartate carbamoyltransferase (EC 2.1.3.2); carbamoyl-phosphate synthase (glutamine-hydrolyzing) (EC 6.3.5.5); carbamoyl-phosphate synthase (ammonia) (EC 6.3.4.16); glutaminase (EC 3.5.1.2). Genes: FTJAE_7242 (A0A8H5RHM8)
  carbamoyl phosphate + L-aspartate = N-carbamoyl-L-aspartate + phosphate + H(+) [RHEA:20013]
  hydrogencarbonate + L-glutamine + 2 ATP + H2O = carbamoyl phosphate + L-glutamate + 2 ADP + phosphate + 2 H(+) [RHEA:18633]
  hydrogencarbonate + NH4(+) + 2 ATP = carbamoyl phosphate + 2 ADP + phosphate + 2 H(+) [RHEA:18029]
  L-glutamine + H2O = L-glutamate + NH4(+) [RHEA:15889]

Sub-pathway: UMP from orotate
Step 1 of 2: orotate phosphoribosyltransferase (EC 2.4.2.10). Genes: FTJAE_7376 (A0A8H5RGG8)
  orotidine 5'-phosphate + diphosphate = orotate + 5-phospho-alpha-D-ribose 1-diphosphate [RHEA:10380]

Not placed at a step:
Member: dihydroorotate oxidase (fumarate) (EC 1.3.98.1). Genes: FTJAE_9409 (A0A8H5R5U9)
  (S)-dihydroorotate + fumarate = orotate + succinate [RHEA:30059]
Other members. Genes: FTJAE_5221 (A0A8H5RNE2), FTJAE_4508 (A0A8H5RUW4)
